Organism: Quercus lobata
Source: MapMan bin assignment (PLAZA 5.0)

Genes assigned to this bin (3):
- LOC115962886 (polyphenol oxidase, chloroplastic-like)
- LOC115992180 (polyphenol oxidase, chloroplastic-like)
- LOC115965867 (polyphenol oxidase, chloroplastic-like)

MapMan bin: Secondary metabolism > phenolics > flavonoid biosynthesis > aurones > aureusidin synthase
Identifier: 9.2.2.8.1
Parent bin: Secondary metabolism > phenolics > flavonoid biosynthesis > aurones
